EMBL GEMs Pseudorhodoplanes sinuspersici RIPI110: Oxidative Phosphorylation
Organism: Pseudorhodoplanes sinuspersici RIPI110
19 reactions and 30 genes.
The model file names no subsystems; reactions are grouped by the subsystem or pathway that their identifiers have in BiGG, VMH, KEGG or MetaCyc, so a group may be only a fragment of its pathway.

1. Cytochrome oxidase bd (ubiquinol-8: 2 protons) (periplasm) (CYTBDpp)
   2 H+ [cytosol] + 0.5 O2 [cytosol] + Ubiquinol-8 [cytosol] -> H2O [cytosol] + Ubiquinone-8 [cytosol] + 2 H+ [periplasm]
   Genes: WP_086087990.1 and WP_086087991.1

2. Cytochrome oxidase bo3 (ubiquinol-8: 4 protons) (periplasm) (CYTBO3_4pp)
   4 H+ [cytosol] + 0.5 O2 [cytosol] + Ubiquinol-8 [cytosol] -> H2O [cytosol] + Ubiquinone-8 [cytosol] + 4 H+ [periplasm]
   Genes: (WP_086086114.1 and WP_086087665.1 and WP_086087666.1 and WP_086091115.1) or (WP_086087665.1 and WP_086087666.1 and WP_086087667.1 and WP_086091306.1)

3. Glycerol-3-phosphate dehydrogenase (ubiquinone-8) (G3PD5)
   Glycerol 3-phosphate + Ubiquinone-8 -> Dihydroxyacetone phosphate + Ubiquinol-8  (cytosol)
   Genes: WP_086086728.1

4. Glucose dehydrogenase (ubiquinone-8 as acceptor) (periplasm) (GLCDpp)
   Ubiquinone-8 [cytosol] + D-Glucose [periplasm] + H2O [periplasm] -> Ubiquinol-8 [cytosol] + D-Gluconate [periplasm] + H+ [periplasm]
   Genes: WP_086088873.1 or WP_086091474.1

5. L-Lactate dehydrogenase (ubiquinone) (L_LACD2), EC 1.1.2.3
   L-Lactate + Ubiquinone-8 -> Pyruvate + Ubiquinol-8  (cytosol)
   Genes: WP_086089949.1 or WP_086090986.1

6. L-Lactate dehydrogenase (menaquinone) (L_LACD3), EC 1.1.2.3
   L-Lactate + Menaquinone 8 -> Menaquinol 8 + Pyruvate  (cytosol)
   Genes: WP_086089949.1 or WP_086090986.1

7. NADH dehydrogenase (menaquinone-8 & 0 protons) (NADH10)
   H+ + Menaquinone 8 + NADH -> Menaquinol 8 + NAD+  (cytosol)
   Genes: WP_086087543.1

8. NADH dehydrogenase (ubiquinone-8 ) (NADH5)
   H+ + NADH + Ubiquinone-8 -> NAD+ + Ubiquinol-8  (cytosol)
   Genes: WP_086086111.1 or WP_086087543.1

9. NADPH Quinone Reductase (Ubiquinone-8) (NADPHQR2)
   H+ + NADPH + Ubiquinone-8 -> NADP+ + Ubiquinol-8  (cytosol)
   Genes: WP_086087374.1 or WP_086090127.1

10. NADPH Quinone Reductase (Menaquinone-8) (NADPHQR3)
   H+ + Menaquinone 8 + NADPH -> Menaquinol 8 + NADP+  (cytosol)
   Genes: WP_086087374.1

11. NAD transhydrogenase (NADTRHD), EC 1.6.1.3
   NAD+ + NADPH -> NADH + NADP+  (cytosol)
   Genes: WP_086091015.1 and WP_086091017.1

12. Nitrite Reductase (NADH) (NTRIR2x), EC 1.7.1.4
   5 H+ + 3 NADH + Nitrite -> 2 H2O + 3 NAD+ + Ammonium  (cytosol)
   Genes: WP_086088212.1 and WP_086091380.1

13. QRr
   H+ + NADPH + Ubiquinone -> NADP+ + Ubiquinol  (cytosol)
   Genes: WP_086086803.1

14. NAD(P) transhydrogenase (THD2), EC 1.6.1.1
   NADH [cytosol] + NADP+ [cytosol] + 2 H+ [extracellular space] -> 2 H+ [cytosol] + NAD+ [cytosol] + NADPH [cytosol]
   Genes: WP_086091015.1 and WP_086091017.1

15. NAD(P) transhydrogenase (periplasm) (THD2pp), EC 1.6.1.1
   NADH [cytosol] + NADP+ [cytosol] + 2 H+ [periplasm] -> 2 H+ [cytosol] + NAD+ [cytosol] + NADPH [cytosol]
   Genes: WP_086091015.1 and WP_086091017.1

16. Thioredoxin reductase (NADPH) (TRDR), EC 1.8.1.9
   H+ + NADPH + Oxidized thioredoxin -> NADP+ + Reduced thioredoxin  (cytosol)
   Genes: WP_086086685.1 or WP_086087247.1 or WP_086088426.1 or WP_086088852.1 or WP_086089157.1 or WP_086090633.1 or (WP_086087530.1 and WP_086088426.1) or (WP_086087958.1 and WP_086088426.1)

17. Dimethyl sulfoxide reductase (Demethylmenaquinol 8) (DMSOR2e)
   2-Demethylmenaquinol 8 [cytosol] + Dimethyl sulfoxide [extracellular space] -> 2-Demethylmenaquinone 8 [cytosol] + Dimethyl sulfide [extracellular space] + H2O [extracellular space]

18. NADH dehydrogenase (demethylmenaquinone-8 & 0 protons) (NADH9)
   2-Demethylmenaquinone 8 + H+ + NADH -> 2-Demethylmenaquinol 8 + NAD+  (cytosol)
   Genes: WP_086087543.1

19. NADPH Quinone Reductase (2-Demethylmenaquinone-8) (NADPHQR4)
   2-Demethylmenaquinone 8 + H+ + NADPH -> 2-Demethylmenaquinol 8 + NADP+  (cytosol)
   Genes: WP_086087374.1

Genes: WP_086087990.1, WP_086087991.1, WP_086086114.1, WP_086087665.1, WP_086087666.1, WP_086091115.1, WP_086087667.1, WP_086091306.1, WP_086086728.1, WP_086088873.1, WP_086091474.1, WP_086089949.1, WP_086090986.1, WP_086087543.1, WP_086086111.1, WP_086087374.1, WP_086090127.1, WP_086091015.1, WP_086091017.1, WP_086088212.1, WP_086091380.1, WP_086086803.1, WP_086086685.1, WP_086087247.1, WP_086088426.1, WP_086088852.1, WP_086089157.1, WP_086090633.1, WP_086087530.1, WP_086087958.1